Pathway: Purine metabolism - Levilactobacillus brevis ATCC 367
KEGG pathway lbr00230
Organism: Levilactobacillus brevis ATCC 367 (Prokaryotes > Bacteria > Bacilli > Levilactobacillus)
Genes are placed on KEGG's reference pathway by orthology. The organism may not use every step.
Class: Metabolism > Nucleotide metabolism

Adenine ribonucleotide biosynthesis, IMP => ADP,ATP (module M00049, complete in this genome)
Step 1: IMP => N6-(1,2-Dicarboxyethyl)-AMP. GTP + IMP + L-Aspartate <=> GDP + Orthophosphate + N6-(1,2-Dicarboxyethyl)-AMP (R01135, EC 6.3.4.4). Catalysed by adenylosuccinate synthase: LVIS_0227.
Step 2: N6-(1,2-Dicarboxyethyl)-AMP => AMP. N6-(1,2-Dicarboxyethyl)-AMP <=> Fumarate + AMP (R01083, EC 4.3.2.2). Catalysed by adenylosuccinate lyase: LVIS_0228.
Step 3: AMP <=> ADP. ATP + AMP <=> 2 ADP (R00127, EC 2.7.4.3). Catalysed by adenylate kinase: LVIS_1669.
Step 4: ADP <=> ATP. ATP + NDP <=> ADP + Nucleoside triphosphate (R00331, EC 2.7.4.6). Catalysed by nucleoside-diphosphate kinase: LVIS_1367.

Deoxyribonucleotide biosynthesis, ADP/GDP/CDP/UDP => dATP/dGTP/dCTP/dUTP (module M00053, complete in this genome)
Step 1: ADP => dADP. dADP + Thioredoxin disulfide + H2O <=> Thioredoxin + ADP (R02017, EC 1.17.4.1). Catalysed by ribonucleoside-diphosphate reductase alpha chain: LVIS_0596; ribonucleoside-diphosphate reductase beta chain: LVIS_0595.
Step 2: dADP <=> dATP. ATP + dADP <=> ADP + dATP (R01137, EC 2.7.4.6). Catalysed by nucleoside-diphosphate kinase: LVIS_1367.
Step 3: New starting compound: GDP => dGDP. dGDP + Thioredoxin disulfide + H2O <=> GDP + Thioredoxin (R02019, EC 1.17.4.1). Catalysed by ribonucleoside-diphosphate reductase alpha chain: LVIS_0596; ribonucleoside-diphosphate reductase beta chain: LVIS_0595.
Step 4: dGDP <=> dGTP. ATP + dGDP <=> ADP + dGTP (R01857, EC 2.7.4.6). Catalysed by nucleoside-diphosphate kinase: LVIS_1367.
Step 5: New starting compound: CDP => dCDP. dCDP + Thioredoxin disulfide + H2O <=> Thioredoxin + CDP (R02024, EC 1.17.4.1). Catalysed by ribonucleoside-diphosphate reductase alpha chain: LVIS_0596; ribonucleoside-diphosphate reductase beta chain: LVIS_0595.
Step 6: dCDP => dCTP. ATP + dCDP <=> ADP + dCTP (R02326, EC 2.7.4.6). Catalysed by nucleoside-diphosphate kinase: LVIS_1367.
Step 7: New starting compound: UDP => dUDP. dUDP + Thioredoxin disulfide + H2O <=> Thioredoxin + UDP (R02018, EC 1.17.4.1). Catalysed by ribonucleoside-diphosphate reductase alpha chain: LVIS_0596; ribonucleoside-diphosphate reductase beta chain: LVIS_0595.
Step 8: dUDP => dUTP. ATP + dUDP <=> ADP + dUTP (R02331, EC 2.7.4.6). Catalysed by nucleoside-diphosphate kinase: LVIS_1367.

Guanine ribonucleotide biosynthesis, IMP => GDP,GTP (module M00050, partly present)
Step 1: IMP => Xanthosine 5'-phosphate. IMP + NAD+ + H2O <=> Xanthosine 5'-phosphate + NADH + H+ (R01130, EC 1.1.1.205). Catalysed by IMP dehydrogenase: LVIS_2058.
Step 2: Xanthosine 5'-phosphate => GMP. ATP + Xanthosine 5'-phosphate + Ammonia <=> AMP + Diphosphate + GMP (R01230, EC 6.3.5.2). Catalysed by GMP synthase (glutamine-hydrolysing): LVIS_1759. Alternatively: ATP + Xanthosine 5'-phosphate + L-Glutamine + H2O <=> AMP + Diphosphate + GMP + L-Glutamate (R01231, EC 6.3.5.2). Catalysed by GMP synthase (glutamine-hydrolysing): LVIS_1759.
Step 3: GMP <=> GDP. Reaction R00332. No gene is listed for this step.
Step 4: GDP <=> GTP. ATP + GDP <=> ADP + GTP (R00330, EC 2.7.4.6). Catalysed by nucleoside-diphosphate kinase: LVIS_1367.

Adenine ribonucleotide degradation, AMP => Urate (module M00958, partly present)
Step 1: AMP => IMP. Reaction R00181. No gene is listed for this step.
Step 2: IMP => Inosine. IMP + H2O <=> Inosine + Orthophosphate (R01126, EC 3.1.3.5). Catalysed by 5'-nucleotidase: LVIS_0040.
Step 3: From the substrate of step 1: AMP => Adenosine. AMP + H2O <=> Adenosine + Orthophosphate (R00183, EC 3.1.3.5). Catalysed by 5'-nucleotidase: LVIS_0040.
Step 4: Adenosine => Inosine. Adenosine + H2O <=> Inosine + Ammonia (R01560, EC 3.5.4.4). Catalysed by adenosine deaminase: LVIS_0278.
Step 5: Inosine <=> Hypoxanthine. Inosine + Orthophosphate <=> Hypoxanthine + alpha-D-Ribose 1-phosphate (R01863, EC 2.4.2.1). Catalysed by purine-nucleoside phosphorylase: LVIS_1593.
Step 6: Hypoxanthine => Xanthine. Reaction R01768 or R01769. No gene is listed for this step.
Step 7: Xanthine => Urate. Reaction R02103 or R02107. No gene is listed for this step.

Guanine ribonucleotide degradation, GMP => Urate (module M00959, partly present)
Step 1: GMP => Guanosine. GMP + H2O <=> Guanosine + Orthophosphate (R01227, EC 3.1.3.5). Catalysed by 5'-nucleotidase: LVIS_0040.
Step 2: Guanosine <=> Guanine. Guanosine + Orthophosphate <=> Guanine + alpha-D-Ribose 1-phosphate (R02147, EC 2.4.2.1). Catalysed by purine-nucleoside phosphorylase: LVIS_1593.
Step 3: Guanine => Xanthine. Guanine + H2O <=> Xanthine + Ammonia (R01676, EC 3.5.4.3). Catalysed by guanine deaminase: LVIS_1043.
Step 4: Xanthine => Urate. Reaction R02103 or R02107. No gene is listed for this step.

Further reactions
Aminoimidazole ribotide => 5-Carboxyamino-1-(5-phospho-D-ribosyl)imidazole. ATP + Aminoimidazole ribotide + HCO3- <=> ADP + Orthophosphate + 5-Carboxyamino-1-(5-phospho-D-ribosyl)imidazole (R07404, EC 6.3.4.18). Catalysed by 5-(carboxyamino)imidazole ribonucleotide synthase: LVIS_1635.
1-(5'-Phosphoribosyl)-5-amino-4-(N-succinocarboxamide)-imidazole <=> 1-(5'-Phosphoribosyl)-5-amino-4-imidazolecarboxamide. 1-(5'-Phosphoribosyl)-5-amino-4-(N-succinocarboxamide)-imidazole <=> Fumarate + 1-(5'-Phosphoribosyl)-5-amino-4-imidazolecarboxamide (R04559, EC 4.3.2.2). Catalysed by adenylosuccinate lyase: LVIS_0228.
D-Ribose 5-phosphate => 5-Phospho-alpha-D-ribose 1-diphosphate. ATP + D-Ribose 5-phosphate <=> AMP + 5-Phospho-alpha-D-ribose 1-diphosphate (R01049, EC 2.7.6.1). Catalysed by ribose-phosphate pyrophosphokinase: LVIS_0476, LVIS_1430.
1-(5'-Phosphoribosyl)-5-amino-4-imidazolecarboxamide <=> 5-Amino-4-imidazolecarboxyamide. 1-(5'-Phosphoribosyl)-5-amino-4-imidazolecarboxamide + Diphosphate <=> 5-Amino-4-imidazolecarboxyamide + 5-Phospho-alpha-D-ribose 1-diphosphate (R04378, EC 2.4.2.7). Catalysed by adenine phosphoribosyltransferase: LVIS_1376.
Hypoxanthine => IMP. IMP + Diphosphate <=> Hypoxanthine + 5-Phospho-alpha-D-ribose 1-diphosphate (R01132, EC 2.4.2.8). Catalysed by hypoxanthine phosphoribosyltransferase: LVIS_0522.
Adenine <=> Deoxyadenosine. Deoxyadenosine + Orthophosphate <=> Adenine + 2-Deoxy-D-ribose 1-phosphate (R02557, EC 2.4.2.1). Catalysed by purine-nucleoside phosphorylase: LVIS_1593.
dAMP <=> dADP. ATP + dAMP <=> ADP + dADP (R01547, EC 2.7.4.3). Catalysed by adenylate kinase: LVIS_1669.
dAMP <=> Deoxyadenosine. dAMP + H2O <=> Deoxyadenosine + Orthophosphate (R02088, EC 3.1.3.5). Catalysed by 5'-nucleotidase: LVIS_0040.
Deoxyadenosine => Deoxyinosine. Deoxyadenosine + H2O <=> Deoxyinosine + Ammonia (R02556, EC 3.5.4.4). Catalysed by adenosine deaminase: LVIS_0278.
Deoxyinosine <=> Hypoxanthine. Deoxyinosine + Orthophosphate <=> Hypoxanthine + 2-Deoxy-D-ribose 1-phosphate (R02748, EC 2.4.2.1). Catalysed by purine-nucleoside phosphorylase: LVIS_1593.
AMP <=> Adenine. AMP + Diphosphate <=> Adenine + 5-Phospho-alpha-D-ribose 1-diphosphate (R00190, EC 2.4.2.7). Catalysed by adenine phosphoribosyltransferase: LVIS_1376.
Adenosine <=> Adenine. Adenosine + Orthophosphate <=> Adenine + alpha-D-Ribose 1-phosphate (R01561, EC 2.4.2.1). Catalysed by purine-nucleoside phosphorylase: LVIS_1593.
Xanthine => Xanthosine 5'-phosphate. Xanthosine 5'-phosphate + Diphosphate <=> Xanthine + 5-Phospho-alpha-D-ribose 1-diphosphate (R02142, EC 2.4.2.22, 2.4.2.8). Catalysed by hypoxanthine phosphoribosyltransferase: LVIS_0522; xanthine phosphoribosyltransferase: LVIS_1636.
Xanthosine 5'-phosphate => Xanthosine. Xanthosine 5'-phosphate + H2O <=> Xanthosine + Orthophosphate (R02719, EC 3.1.3.5). Catalysed by 5'-nucleotidase: LVIS_0040.
Xanthosine <=> Xanthine. Xanthosine + Orthophosphate <=> Xanthine + alpha-D-Ribose 1-phosphate (R02297, EC 2.4.2.1). Catalysed by purine-nucleoside phosphorylase: LVIS_1593.
Carbamoyl phosphate => HCO3- + Ammonia. ATP + Ammonia + HCO3- <=> ADP + Carbamoyl phosphate + H2O (R00150, EC 2.7.2.2). Catalysed by carbamate kinase: LVIS_2023, LVIS_2207.
P1,P4-Bis(5'-adenosyl)tetraphosphate => ATP. P1,P4-Bis(5'-adenosyl)tetraphosphate + H2O <=> ATP + AMP (R00184, EC 3.6.1.17). Catalysed by bis(5'-nucleosidyl)-tetraphosphatase: LVIS_1780.
3',5'-Cyclic AMP => AMP. 3',5'-Cyclic AMP + H2O <=> AMP (R00191, EC 3.1.4.53). Catalysed by 3',5'-cyclic-AMP phosphodiesterase: LVIS_2067.
ATP => dATP. dATP + Thioredoxin disulfide + H2O <=> ATP + Thioredoxin (R02014, EC 1.17.4.2). Catalysed by ribonucleoside-triphosphate reductase (thioredoxin): LVIS_1898.
GMP => IMP. IMP + Ammonia + NADP+ <=> GMP + NADPH + H+ (R01134, EC 1.7.1.7). Catalysed by GMP reductase: LVIS_0226.
Guanine => GMP. GMP + Diphosphate <=> Guanine + 5-Phospho-alpha-D-ribose 1-diphosphate (R01229, EC 2.4.2.22, 2.4.2.8). Catalysed by hypoxanthine phosphoribosyltransferase: LVIS_0522; xanthine phosphoribosyltransferase: LVIS_1636.
dGTP => dGMP. dGTP + H2O <=> dGMP + Diphosphate (R01855, EC 3.6.1.-). Catalysed by XTP/dITP diphosphohydrolase: LVIS_1213.
dGMP <=> Deoxyguanosine. dGMP + H2O <=> Deoxyguanosine + Orthophosphate (R01968, EC 3.1.3.5). Catalysed by 5'-nucleotidase: LVIS_0040.
N6-Succino-2-amino-2'-deoxyadenylate => dZMP. N6-Succino-2-amino-2'-deoxyadenylate <=> dZMP + Fumarate (R12851, EC 4.3.2.2). Catalysed by adenylosuccinate lyase: LVIS_0228.
dZDP => dZTP. dZDP + ATP <=> dZTP + ADP (R12853, EC 2.7.4.6). Catalysed by nucleoside-diphosphate kinase: LVIS_1367.
Deoxyguanosine <=> Guanine. Deoxyguanosine + Orthophosphate <=> Guanine + 2-Deoxy-D-ribose 1-phosphate (R01969, EC 2.4.2.1). Catalysed by purine-nucleoside phosphorylase: LVIS_1593.
GTP => Guanosine 3'-diphosphate 5'-triphosphate. ATP + GTP <=> AMP + Guanosine 3'-diphosphate 5'-triphosphate (R00429, EC 2.7.6.5). Catalysed by GTP diphosphokinase / guanosine-3',5'-bis(diphosphate) 3'-diphosphatase: LVIS_0728; GTP pyrophosphokinase: LVIS_1473.
Guanosine 3'-diphosphate 5'-triphosphate <=> Guanosine 3',5'-bis(diphosphate). Guanosine 3'-diphosphate 5'-triphosphate + H2O <=> Guanosine 3',5'-bis(diphosphate) + Orthophosphate (R03409, EC 3.6.1.11, 3.6.1.40). Catalysed by exopolyphosphatase / guanosine-5'-triphosphate,3'-diphosphate pyrophosphatase: LVIS_0449, LVIS_0702, LVIS_0704.
Guanosine 3',5'-bis(diphosphate) <=> GDP. Guanosine 3',5'-bis(diphosphate) + H2O <=> GDP + Diphosphate (R00336, EC 3.1.7.2). Catalysed by GTP diphosphokinase / guanosine-3',5'-bis(diphosphate) 3'-diphosphatase: LVIS_0728.
GTP => P1,P4-Bis(5'-guanosyl) tetraphosphate. P1,P4-Bis(5'-guanosyl) tetraphosphate + H2O <=> GTP + GMP (R01232, EC 3.6.1.17). Catalysed by bis(5'-nucleosidyl)-tetraphosphatase: LVIS_1780.
GTP => dGTP. dGTP + Thioredoxin disulfide + H2O <=> GTP + Thioredoxin (R02020, EC 1.17.4.2). Catalysed by ribonucleoside-triphosphate reductase (thioredoxin): LVIS_1898.
IDP <=> ITP. ATP + IDP <=> ADP + ITP (R00722, EC 2.7.4.6). Catalysed by nucleoside-diphosphate kinase: LVIS_1367.
ITP => IMP. ITP + H2O <=> IMP + Diphosphate (R00720, EC 3.6.1.66). Catalysed by XTP/dITP diphosphohydrolase: LVIS_1213.
ADP-ribose => D-Ribose 5-phosphate. ADP-ribose + H2O <=> AMP + D-Ribose 5-phosphate (R01054, EC 3.6.1.13, 3.6.1.-). Catalysed by ADP-ribose diphosphatase: LVIS_1439.
alpha-D-Ribose 1-phosphate <=> D-Ribose 5-phosphate (R01057, EC 5.4.2.2, 5.4.2.7). Catalysed by phosphoglucomutase: LVIS_1907; phosphopentomutase: LVIS_1594, LVIS_2072.
P1,P4-Bis(5'-xanthosyl) tetraphosphate => XTP. P1,P4-Bis(5'-xanthosyl) tetraphosphate + H2O <=> XTP + Xanthosine 5'-phosphate (R02805, EC 3.6.1.17). Catalysed by bis(5'-nucleosidyl)-tetraphosphatase: LVIS_1780.
XTP => Xanthosine 5'-phosphate. XTP + H2O <=> Xanthosine 5'-phosphate + Diphosphate (R02720, EC 3.6.1.66). Catalysed by XTP/dITP diphosphohydrolase: LVIS_1213.
dIDP <=> dITP. ATP + dIDP <=> ADP + dITP (R03530, EC 2.7.4.6). Catalysed by nucleoside-diphosphate kinase: LVIS_1367.
dITP => 2'-Deoxyinosine 5'-phosphate. dITP + H2O <=> 2'-Deoxyinosine 5'-phosphate + Diphosphate (R03531, EC 3.6.1.66). Catalysed by XTP/dITP diphosphohydrolase: LVIS_1213.
2',3'-Cyclic AMP => 3'-AMP. 2',3'-Cyclic AMP + H2O <=> 3'-AMP (R03537, EC 3.1.4.16). Catalysed by 2',3'-cyclic-nucleotide 2'-phosphodiesterase / 3'-nucleotidase: LVIS_2142; 2',3'-cyclic-nucleotide 2'-phosphodiesterase: LVIS_1234.
3'-AMP => Adenosine. 3'-AMP + H2O <=> Adenosine + Orthophosphate (R01562, EC 3.1.3.6). Catalysed by 2',3'-cyclic-nucleotide 2'-phosphodiesterase / 3'-nucleotidase: LVIS_2142.
2',3'-Cyclic GMP => Guanosine 3'-phosphate. 2',3'-Cyclic GMP + H2O <=> Guanosine 3'-phosphate (R05135, EC 3.1.4.16). Catalysed by 2',3'-cyclic-nucleotide 2'-phosphodiesterase / 3'-nucleotidase: LVIS_2142; 2',3'-cyclic-nucleotide 2'-phosphodiesterase: LVIS_1234.
Guanosine 3'-phosphate => Guanosine. Guanosine 3'-phosphate + H2O <=> Guanosine + Orthophosphate (R02148, EC 3.1.3.6). Catalysed by 2',3'-cyclic-nucleotide 2'-phosphodiesterase / 3'-nucleotidase: LVIS_2142.

Modules complete in this genome
Adenine ribonucleotide biosynthesis, IMP => ADP,ATP (M00049)
Deoxyribonucleotide biosynthesis, ADP/GDP/CDP/UDP => dATP/dGTP/dCTP/dUTP (M00053)
PRPP biosynthesis, ribose-5P => PRPP (M00005)
